# Vancomycin resistance - Corynebacterium pseudogenitalium
KEGG pathway cpsl01502
Organism: Corynebacterium pseudogenitalium (Prokaryotes > Bacteria > Actinomycetota > Corynebacterium)
Derived from the reference map by orthology, which does not show that the pathway is active here.
Only part of this genome's gene assignments is listed here.
Class: Human Diseases > Drug resistance: antimicrobial

Genes
* mraY (KBP54_07445): phospho-N-acetylmuramoyl-pentapeptide-transferase [K01000; EC 2.7.8.13]
* alr (KBP54_02250): alanine racemase [K01775; EC 5.1.1.1]
* murG (KBP54_07430): UDP-N-acetylglucosamine--N-acetylmuramyl-(pentapeptide) pyrophosphoryl-undecaprenol N-acetylglucosamine transferase [K02563; EC 2.4.1.227]
